EMBL GEMs Shewanella violacea DSS12: Tyrosine metabolism
Organism: Shewanella violacea DSS12
6 reactions and 4 genes.
The model file names no subsystems; reactions are grouped by the subsystem or pathway that their identifiers have in BiGG, VMH, KEGG or MetaCyc, so a group may be only a fragment of its pathway.

1. 4 Hydroxyphenylpyruvateoxygen oxidoreductase, EC 1.13.11.27
   3-(4-Hydroxyphenyl)pyruvate + O2 => CO2 + Homogentisate  (cytosol)
   Genes: WP_013051891.1

2. Homogentisateoxygen 1 2 oxidoreductase  decyclizing, EC 1.13.11.5
   O2 + Homogentisate => H+ + 4 Maleylacetoacetate  (cytosol)
   Genes: WP_013051368.1

3. Maleylacetoacetate isomerase, EC 5.2.1.2
   4 Maleylacetoacetate => 4 Fumarylacetoacetate  (cytosol)
   Genes: WP_041420256.1

4. Fumarylacetoacetase, EC 3.7.1.2
   H2O + 4 Fumarylacetoacetate => Acetoacetate + Fumarate + H+  (cytosol)

5. 2-hydroxyhepta-2,4-diene-1,7-dioate isomerase
   2-Hydroxyhepta-2-4-dienedioate <=> 2-Oxohept-3-ene-1,7-dioate  (cytosol)
   Genes: WP_013051079.1

6. 2-oxo-hept-3-ene-1,7-dioate hydratase, EC 4.2.1.-
   H2O + 2-Oxohept-3-ene-1,7-dioate => 2,4-Dihydroxyhept-2-enedioate  (cytosol)